Organism: Candidatus Desulfofervidus auxilii HS1, genome GCF_001577525.1 (Thermodesulfobacteriota); 7 of 12 orthologous groups of one pathway present.

- MetL1, Aspartate kinase (COG0527; EC 2.7.2.4): HS1_RS12515 (WP_066066207.1, 405 aa)
- Asd, Aspartate-semialdehyde dehydrogenase (COG0136; EC 1.2.1.11): HS1_RS01695 (WP_066060438.1, 340 aa)
- DapA, 4-hydroxy-tetrahydrodipicolinate synthase (COG0329; EC 4.3.3.7): HS1_RS01295 (WP_066060371.1, 292 aa), HS1_RS08560 (WP_066063950.1, 304 aa)
- DapB, 4-hydroxy-tetrahydrodipicolinate reductase (COG0289; EC 1.17.1.8): HS1_RS01300 (WP_066060372.1, 268 aa)
- DapF, Diaminopimelate epimerase (COG0253; EC 5.1.1.7): HS1_RS01290 (WP_066060370.1, 272 aa)
- LysA, Diaminopimelate decarboxylase (COG0019; EC 4.1.1.20): HS1_RS01285 (WP_066060369.1, 418 aa)
- LysX, LysW-2-aminoadipate ligase (COG0189; EC 6.3.2.43): HS1_RS04095 (WP_066061295.1, 284 aa)
Not found in this genome: DapD (COG2171), AbgB (COG1473), ARO8 (COG1167), Lys2b (COG3320), Saccharopine reductase (COG1748)

Pathway or system: Lysine biosynthesis.
